# Fatty acid biosynthesis - Poecilia latipinna (sailfin molly)
KEGG pathway plai00061
Organism: Poecilia latipinna (sailfin molly) (Eukaryotes > Animals > Fishes > other Teleostei)
Projected from a reference pathway through KEGG orthologs, so not all of it need apply to this organism.
Class: Metabolism > Lipid metabolism

Fatty acid biosynthesis, elongation (module M00083, complete in this genome)
1. Acetyl-[acyl-carrier protein] + Malonyl-[acyl-carrier protein] => Acetoacetyl-[acp]. Acetyl-[acyl-carrier protein] + Malonyl-[acyl-carrier protein] <=> Acetoacetyl-[acp] + CO2 + Acyl-carrier protein (R04355, EC 2.3.1.179, 2.3.1.85). Catalysed by fatty acid synthase, animal type: fasn (106963309); 3-oxoacyl-[acyl-carrier-protein] synthase II: oxsm (106960871).
2. Acetoacetyl-[acp] <=> (3R)-3-Hydroxybutanoyl-[acyl-carrier protein]. (3R)-3-Hydroxybutanoyl-[acyl-carrier protein] + NADP+ <=> Acetoacetyl-[acp] + NADPH + H+ (R04533, EC 2.3.1.85, 1.1.1.-). Catalysed by fatty acid synthase, animal type: fasn; carbonyl reductase 4 / 3-oxoacyl-[acyl-carrier protein] reductase beta subunit: cbr4 (106954442).
3. (3R)-3-Hydroxybutanoyl-[acyl-carrier protein] <=> But-2-enoyl-[acyl-carrier protein]. (3R)-3-Hydroxybutanoyl-[acyl-carrier protein] <=> But-2-enoyl-[acyl-carrier protein] + H2O (R04428, EC 2.3.1.85, 4.2.1.-). Catalysed by fatty acid synthase, animal type: fasn; 3-hydroxyacyl-thioester dehydratase, animal type: rpp14 (106956022).
4. But-2-enoyl-[acyl-carrier protein] <=> Butyryl-[acp]. Butyryl-[acp] + NADP+ <=> But-2-enoyl-[acyl-carrier protein] + NADPH + H+ (R04430, EC 2.3.1.85, 1.3.1.-). Catalysed by fatty acid synthase, animal type: fasn; mitochondrial enoyl-[acyl-carrier protein] reductase / trans-2-enoyl-CoA reductase: mecr (106948824).
5. Butyryl-[acp] + Malonyl-[acyl-carrier protein] => 3-Oxohexanoyl-[acp]. Butyryl-[acp] + Malonyl-[acyl-carrier protein] <=> 3-Oxohexanoyl-[acp] + CO2 + Acyl-carrier protein (R04952, EC 2.3.1.179, 2.3.1.85). Catalysed by fatty acid synthase, animal type: fasn; 3-oxoacyl-[acyl-carrier-protein] synthase II: oxsm.
6. 3-Oxohexanoyl-[acp] <=> (3R)-3-Hydroxyhexanoyl-[acyl-carrier protein]. (3R)-3-Hydroxyhexanoyl-[acyl-carrier protein] + NADP+ <=> 3-Oxohexanoyl-[acp] + NADPH + H+ (R04953, EC 2.3.1.85, 1.1.1.-). Catalysed by fatty acid synthase, animal type: fasn; carbonyl reductase 4 / 3-oxoacyl-[acyl-carrier protein] reductase beta subunit: cbr4.
7. (3R)-3-Hydroxyhexanoyl-[acyl-carrier protein] <=> trans-Hex-2-enoyl-[acp]. (3R)-3-Hydroxyhexanoyl-[acyl-carrier protein] <=> trans-Hex-2-enoyl-[acp] + H2O (R04954, EC 2.3.1.85, 4.2.1.-). Catalysed by fatty acid synthase, animal type: fasn; 3-hydroxyacyl-thioester dehydratase, animal type: rpp14.
8. trans-Hex-2-enoyl-[acp] <=> Hexanoyl-[acp]. Hexanoyl-[acp] + NADP+ <=> trans-Hex-2-enoyl-[acp] + NADPH + H+ (R04956, EC 2.3.1.85, 1.3.1.-). Catalysed by fatty acid synthase, animal type: fasn; mitochondrial enoyl-[acyl-carrier protein] reductase / trans-2-enoyl-CoA reductase: mecr.
9. Hexanoyl-[acp] + Malonyl-[acyl-carrier protein] => 3-Oxooctanoyl-[acp]. Hexanoyl-[acp] + Malonyl-[acyl-carrier protein] <=> 3-Oxooctanoyl-[acp] + CO2 + Acyl-carrier protein (R04957, EC 2.3.1.179, 2.3.1.85). Catalysed by fatty acid synthase, animal type: fasn; 3-oxoacyl-[acyl-carrier-protein] synthase II: oxsm.
10. 3-Oxooctanoyl-[acp] <=> (3R)-3-Hydroxyoctanoyl-[acyl-carrier protein]. (3R)-3-Hydroxyoctanoyl-[acyl-carrier protein] + NADP+ <=> 3-Oxooctanoyl-[acp] + NADPH + H+ (R04536, EC 2.3.1.85, 1.1.1.-). Catalysed by fatty acid synthase, animal type: fasn; carbonyl reductase 4 / 3-oxoacyl-[acyl-carrier protein] reductase beta subunit: cbr4.
11. (3R)-3-Hydroxyoctanoyl-[acyl-carrier protein] <=> trans-Oct-2-enoyl-[acp]. (3R)-3-Hydroxyoctanoyl-[acyl-carrier protein] <=> trans-Oct-2-enoyl-[acp] + H2O (R04537, EC 2.3.1.85, 4.2.1.-). Catalysed by fatty acid synthase, animal type: fasn; 3-hydroxyacyl-thioester dehydratase, animal type: rpp14.
12. trans-Oct-2-enoyl-[acp] <=> Octanoyl-[acp]. Octanoyl-[acp] + NADP+ <=> trans-Oct-2-enoyl-[acp] + NADPH + H+ (R04959, EC 2.3.1.85, 1.3.1.-). Catalysed by fatty acid synthase, animal type: fasn; mitochondrial enoyl-[acyl-carrier protein] reductase / trans-2-enoyl-CoA reductase: mecr.
13. Octanoyl-[acp] + Malonyl-[acyl-carrier protein] => 3-Oxodecanoyl-[acp]. Octanoyl-[acp] + Malonyl-[acyl-carrier protein] <=> 3-Oxodecanoyl-[acp] + CO2 + Acyl-carrier protein (R04960, EC 2.3.1.179, 2.3.1.85). Catalysed by fatty acid synthase, animal type: fasn; 3-oxoacyl-[acyl-carrier-protein] synthase II: oxsm.
14. 3-Oxodecanoyl-[acp] <=> (3R)-3-Hydroxydecanoyl-[acyl-carrier protein]. (3R)-3-Hydroxydecanoyl-[acyl-carrier protein] + NADP+ <=> 3-Oxodecanoyl-[acp] + NADPH (R04534, EC 2.3.1.85, 1.1.1.-). Catalysed by fatty acid synthase, animal type: fasn; carbonyl reductase 4 / 3-oxoacyl-[acyl-carrier protein] reductase beta subunit: cbr4.
15. (3R)-3-Hydroxydecanoyl-[acyl-carrier protein] <=> trans-Dec-2-enoyl-[acp]. (3R)-3-Hydroxydecanoyl-[acyl-carrier protein] <=> trans-Dec-2-enoyl-[acp] + H2O (R04535, EC 2.3.1.85, 4.2.1.-). Catalysed by fatty acid synthase, animal type: fasn; 3-hydroxyacyl-thioester dehydratase, animal type: rpp14.
16. trans-Dec-2-enoyl-[acp] <=> Decanoyl-[acp]. Decanoyl-[acp] + NADP+ <=> trans-Dec-2-enoyl-[acp] + NADPH + H+ (R04962, EC 2.3.1.85, 1.3.1.-). Catalysed by fatty acid synthase, animal type: fasn; mitochondrial enoyl-[acyl-carrier protein] reductase / trans-2-enoyl-CoA reductase: mecr.
17. Decanoyl-[acp] + Malonyl-[acyl-carrier protein] => 3-Oxododecanoyl-[acp]. Decanoyl-[acp] + Malonyl-[acyl-carrier protein] <=> 3-Oxododecanoyl-[acp] + CO2 + Acyl-carrier protein (R04963, EC 2.3.1.179, 2.3.1.85). Catalysed by fatty acid synthase, animal type: fasn; 3-oxoacyl-[acyl-carrier-protein] synthase II: oxsm.
18. 3-Oxododecanoyl-[acp] <=> (3R)-3-Hydroxydodecanoyl-[acyl-carrier protein]. (3R)-3-Hydroxydodecanoyl-[acyl-carrier protein] + NADP+ <=> 3-Oxododecanoyl-[acp] + NADPH + H+ (R04964, EC 2.3.1.85, 1.1.1.-). Catalysed by fatty acid synthase, animal type: fasn; carbonyl reductase 4 / 3-oxoacyl-[acyl-carrier protein] reductase beta subunit: cbr4.
19. (3R)-3-Hydroxydodecanoyl-[acyl-carrier protein] <=> trans-Dodec-2-enoyl-[acp]. (3R)-3-Hydroxydodecanoyl-[acyl-carrier protein] <=> trans-Dodec-2-enoyl-[acp] + H2O (R04965, EC 2.3.1.85, 4.2.1.-). Catalysed by fatty acid synthase, animal type: fasn; 3-hydroxyacyl-thioester dehydratase, animal type: rpp14.
20. trans-Dodec-2-enoyl-[acp] <=> Dodecanoyl-[acyl-carrier protein]. Dodecanoyl-[acyl-carrier protein] + NADP+ <=> trans-Dodec-2-enoyl-[acp] + NADPH + H+ (R04725, EC 2.3.1.85, 1.3.1.-). Catalysed by fatty acid synthase, animal type: fasn; mitochondrial enoyl-[acyl-carrier protein] reductase / trans-2-enoyl-CoA reductase: mecr.
21. Dodecanoyl-[acyl-carrier protein] + Malonyl-[acyl-carrier protein] => 3-Oxotetradecanoyl-[acp]. Dodecanoyl-[acyl-carrier protein] + Malonyl-[acyl-carrier protein] <=> 3-Oxotetradecanoyl-[acp] + CO2 + Acyl-carrier protein (R04726, EC 2.3.1.179, 2.3.1.85). Catalysed by fatty acid synthase, animal type: fasn; 3-oxoacyl-[acyl-carrier-protein] synthase II: oxsm.
22. 3-Oxotetradecanoyl-[acp] <=> (3R)-3-Hydroxytetradecanoyl-[acyl-carrier protein]. (3R)-3-Hydroxytetradecanoyl-[acyl-carrier protein] + NADP+ <=> 3-Oxotetradecanoyl-[acp] + NADPH + H+ (R04566, EC 2.3.1.85, 1.1.1.-). Catalysed by fatty acid synthase, animal type: fasn; carbonyl reductase 4 / 3-oxoacyl-[acyl-carrier protein] reductase beta subunit: cbr4.
23. (3R)-3-Hydroxytetradecanoyl-[acyl-carrier protein] <=> trans-Tetradec-2-enoyl-[acp]. (3R)-3-Hydroxytetradecanoyl-[acyl-carrier protein] <=> trans-Tetradec-2-enoyl-[acp] + H2O (R04568, EC 2.3.1.85, 4.2.1.-). Catalysed by fatty acid synthase, animal type: fasn; 3-hydroxyacyl-thioester dehydratase, animal type: rpp14.
24. trans-Tetradec-2-enoyl-[acp] <=> Tetradecanoyl-[acp]. Tetradecanoyl-[acp] + NADP+ <=> trans-Tetradec-2-enoyl-[acp] + NADPH + H+ (R04967, EC 2.3.1.85, 1.3.1.-). Catalysed by fatty acid synthase, animal type: fasn; mitochondrial enoyl-[acyl-carrier protein] reductase / trans-2-enoyl-CoA reductase: mecr.
25. Tetradecanoyl-[acp] + Malonyl-[acyl-carrier protein] => 3-Oxohexadecanoyl-[acp]. Tetradecanoyl-[acp] + Malonyl-[acyl-carrier protein] <=> 3-Oxohexadecanoyl-[acp] + CO2 + Acyl-carrier protein (R04968, EC 2.3.1.179, 2.3.1.85). Catalysed by fatty acid synthase, animal type: fasn; 3-oxoacyl-[acyl-carrier-protein] synthase II: oxsm.
26. 3-Oxohexadecanoyl-[acp] <=> (3R)-3-Hydroxypalmitoyl-[acyl-carrier protein]. (3R)-3-Hydroxypalmitoyl-[acyl-carrier protein] + NADP+ <=> 3-Oxohexadecanoyl-[acp] + NADPH + H+ (R04543, EC 2.3.1.85, 1.1.1.-). Catalysed by fatty acid synthase, animal type: fasn; carbonyl reductase 4 / 3-oxoacyl-[acyl-carrier protein] reductase beta subunit: cbr4.
27. (3R)-3-Hydroxypalmitoyl-[acyl-carrier protein] <=> trans-Hexadec-2-enoyl-[acp]. (3R)-3-Hydroxypalmitoyl-[acyl-carrier protein] <=> trans-Hexadec-2-enoyl-[acp] + H2O (R04544, EC 2.3.1.85, 4.2.1.-). Catalysed by fatty acid synthase, animal type: fasn; 3-hydroxyacyl-thioester dehydratase, animal type: rpp14.
28. trans-Hexadec-2-enoyl-[acp] <=> Hexadecanoyl-[acp]. Hexadecanoyl-[acp] + NADP+ <=> trans-Hexadec-2-enoyl-[acp] + NADPH + H+ (R04970, EC 2.3.1.85, 1.3.1.-). Catalysed by fatty acid synthase, animal type: fasn; mitochondrial enoyl-[acyl-carrier protein] reductase / trans-2-enoyl-CoA reductase: mecr.

Fatty acid biosynthesis, initiation (module M00082, complete in this genome)
1. Acetyl-CoA <=> Malonyl-CoA. ATP + Acetyl-CoA + HCO3- <=> ADP + Orthophosphate + Malonyl-CoA (R00742, EC 6.4.1.2). Catalysed by acetyl-CoA carboxylase / biotin carboxylase 2: acacb (106944558); acetyl-CoA carboxylase / biotin carboxylase 1: acaca (106949060).
2. Malonyl-CoA => Malonyl-[acyl-carrier protein]. Malonyl-CoA + Acyl-carrier protein <=> CoA + Malonyl-[acyl-carrier protein] (R01626, EC 2.3.1.39, 2.3.1.85). Catalysed by [acyl-carrier-protein] S-malonyltransferase: mcat (106949782); fatty acid synthase, animal type: fasn.
3. From the substrate of step 1: Acetyl-CoA => Acetyl-[acyl-carrier protein]. Acetyl-CoA + Acyl-carrier protein <=> CoA + Acetyl-[acyl-carrier protein] (R01624, EC 2.3.1.85). Catalysed by fatty acid synthase, animal type: fasn.
4. Acetyl-[acyl-carrier protein] + Malonyl-[acyl-carrier protein] => Acetoacetyl-[acp]. Reaction R04355 (fasn, oxsm), as in step 1 of module M00083.

Further reactions
Hexadecanoic acid => Palmitoyl-CoA. ATP + Hexadecanoic acid + CoA <=> AMP + Palmitoyl-CoA + Diphosphate (R01280, EC 6.2.1.3). Catalysed by long-chain-fatty-acid---CoA ligase: 106934610, 106934686, acsl2 (106937982), acsl1a (106948236), acsl6 (106950551), acsl3a (106953860), acsl3b (106962200), acsl4a (106964077); long-chain-fatty-acid---CoA ligase: 106953085, acsbg2 (106960070).
Acyl-[acyl-carrier protein] + Malonyl-[acyl-carrier protein] => 3-Oxoacyl-[acyl-carrier protein]. Acyl-[acyl-carrier protein] + Malonyl-[acyl-carrier protein] <=> 3-Oxoacyl-[acyl-carrier protein] + CO2 + Acyl-carrier protein (R02768, EC 2.3.1.179). Catalysed by 3-oxoacyl-[acyl-carrier-protein] synthase II: oxsm.
3-Oxoacyl-[acyl-carrier protein] <=> (3R)-3-Hydroxyacyl-[acyl-carrier protein]. (3R)-3-Hydroxyacyl-[acyl-carrier protein] + NADP+ <=> 3-Oxoacyl-[acyl-carrier protein] + NADPH + H+ (R02767, EC 1.1.1.-). Catalysed by carbonyl reductase 4 / 3-oxoacyl-[acyl-carrier protein] reductase beta subunit: cbr4.
(3R)-3-Hydroxyacyl-[acyl-carrier protein] <=> trans-2,3-Dehydroacyl-[acyl-carrier protein]. (3R)-3-Hydroxyacyl-[acyl-carrier protein] <=> trans-2,3-Dehydroacyl-[acyl-carrier protein] + H2O (R10208, EC 4.2.1.-). Catalysed by 3-hydroxyacyl-thioester dehydratase, animal type: rpp14.
trans-2,3-Dehydroacyl-[acyl-carrier protein] <=> Acyl-[acyl-carrier protein]. Acyl-[acyl-carrier protein] + NADP+ <=> trans-2,3-Dehydroacyl-[acyl-carrier protein] + NADPH + H+ (R01404, EC 1.3.1.-). Catalysed by fatty acid synthase, animal type: fasn; mitochondrial enoyl-[acyl-carrier protein] reductase / trans-2-enoyl-CoA reductase: mecr.
Hexadecanoyl-[acp] + Malonyl-[acyl-carrier protein] => 3-Oxostearoyl-[acp]. Hexadecanoyl-[acp] + Malonyl-[acyl-carrier protein] <=> 3-Oxostearoyl-[acp] + Acyl-carrier protein + CO2 (R07762, EC 2.3.1.179). Catalysed by 3-oxoacyl-[acyl-carrier-protein] synthase II: oxsm.
Octanoyl-[acp] => Octanoic acid. Octanoyl-[acp] + H2O <=> Acyl-carrier protein + Octanoic acid (R08157, EC 3.1.2.21). Catalysed by medium-chain acyl-[acyl-carrier-protein] hydrolase: olah (106946895).
Decanoyl-[acp] => Decanoic acid. Decanoyl-[acp] + H2O <=> Acyl-carrier protein + Decanoic acid (R08158, EC 3.1.2.21). Catalysed by medium-chain acyl-[acyl-carrier-protein] hydrolase: olah.
Dodecanoyl-[acyl-carrier protein] => Dodecanoic acid. Dodecanoyl-[acyl-carrier protein] + H2O <=> Acyl-carrier protein + Dodecanoic acid (R04014, EC 3.1.2.21). Catalysed by medium-chain acyl-[acyl-carrier-protein] hydrolase: olah.
Tetradecanoyl-[acp] => Tetradecanoic acid. Tetradecanoyl-[acp] + H2O <=> Acyl-carrier protein + Tetradecanoic acid (R08159, EC 3.1.2.14). Catalysed by fatty acid synthase, animal type: fasn.
Hexadecanoyl-[acp] => Hexadecanoic acid. Hexadecanoyl-[acp] + H2O <=> Acyl-carrier protein + Hexadecanoic acid (R01706, EC 2.3.1.85). Catalysed by fatty acid synthase, animal type: fasn.
Malonyl-CoA + Acetyl-CoA => Long-chain fatty acid. Acetyl-CoA + n Malonyl-CoA + 2n NADPH + 2n H+ <=> Long-chain fatty acid + n CO2 + 2n NADP+ + (n+1) CoA + n H2O (R05188, EC 2.3.1.85). Catalysed by fatty acid synthase, animal type: fasn.
Long-chain fatty acid => Long-chain acyl-CoA. ATP + Long-chain fatty acid + CoA <=> AMP + Diphosphate + Long-chain acyl-CoA (R00390, EC 6.2.1.3). Catalysed by long-chain-fatty-acid---CoA ligase: 106934610, 106934686, acsl2, acsl1a, acsl6, acsl3a, acsl3b, acsl4a; long-chain-fatty-acid---CoA ligase: 106953085, acsbg2.
Malonate => Malonyl-CoA. ATP + Malonate + CoA <=> AMP + Diphosphate + Malonyl-CoA (R12300, EC 6.2.1.76, 6.2.1.-). Catalysed by malonyl-CoA/methylmalonyl-CoA synthetase: acsf3 (106946109).
Long-chain acyl-[acyl-carrier protein] => Long-chain fatty acid. Long-chain acyl-[acyl-carrier protein] + H2O <=> Acyl-carrier protein + Long-chain fatty acid (R12329, EC 3.1.2.21). Catalysed by medium-chain acyl-[acyl-carrier-protein] hydrolase: olah.

Other genes on the map
hsd17b8 (106962920): estradiol 17-beta-dehydrogenase 8 [K13370; EC 1.1.1.62, 1.1.1.239]

Modules complete in this genome
beta-Oxidation, acyl-CoA synthesis (M00086)
Fatty acid biosynthesis, initiation (M00082)
Fatty acid biosynthesis, elongation (M00083)
Fatty acid biosynthesis in mitochondria, animals (M00873)
